MapMan bin: Chromatin organisation > post-translational histone modification > histone methylation > lysine methylation
Species: Marchantia polymorpha
Database: MapMan bin assignment (MapMan store resource 538)
Identifier: 12.3.1.1
Parent bin: Chromatin organisation > post-translational histone modification > histone methylation
Child terms with annotated genes: Chromatin organisation > post-translational histone modification > histone methylation > lysine methylation > COMPASS histone trimethylation complex (5); Chromatin organisation > post-translational histone modification > histone methylation > lysine methylation > class-I histone methyltransferase activities (9); Chromatin organisation > post-translational histone modification > histone methylation > lysine methylation > class-II histone methyltransferase (ASH) (5); Chromatin organisation > post-translational histone modification > histone methylation > lysine methylation > class-III histone methyltransferase (Trx) (4); Chromatin organisation > post-translational histone modification > histone methylation > lysine methylation > class-IV histone methyltransferase (ATXR5/6) (1); Chromatin organisation > post-translational histone modification > histone methylation > lysine methylation > class-V histone methyltransferase (Suv) (2); Chromatin organisation > post-translational histone modification > histone methylation > lysine methylation > class-VI histone methyltransferase (SMYD) (2); Chromatin organisation > post-translational histone modification > histone methylation > lysine methylation > histone H3K36 methylation (4)

Chromatin organisation > post-translational histone modification > histone methylation > lysine methylation > COMPASS histone trimethylation complex (5):
- mapoly0035s0097
- mapoly0028s0049
- mapoly0008s0083
- mapoly0036s0095
- mapoly0109s0026

Chromatin organisation > post-translational histone modification > histone methylation > lysine methylation > class-I histone methyltransferase activities (9):
mapoly0068s0063, mapoly0084s0024, mapoly0092s0032, mapoly0022s0028, mapoly0006s0078, mapoly0101s0048, mapoly0010s0166, mapoly0084s0051, mapoly0046s0031

Chromatin organisation > post-translational histone modification > histone methylation > lysine methylation > class-II histone methyltransferase (ASH) (5):
mapoly0005s0005, mapoly0009s0182, mapoly0036s0043, mapoly0045s0061, mapoly0192s0005

Chromatin organisation > post-translational histone modification > histone methylation > lysine methylation > class-III histone methyltransferase (Trx) (4):
mapoly0001s0118, mapoly0021s0105, mapoly0051s0016, mapoly0090s0049

Chromatin organisation > post-translational histone modification > histone methylation > lysine methylation > class-IV histone methyltransferase (ATXR5/6) (1):
- mapoly0133s0013

Chromatin organisation > post-translational histone modification > histone methylation > lysine methylation > class-V histone methyltransferase (Suv) (2):
mapoly0004s0038, mapoly0003s0206

Chromatin organisation > post-translational histone modification > histone methylation > lysine methylation > class-VI histone methyltransferase (SMYD) (2):
- mapoly0057s0093
- mapoly0101s0047

Chromatin organisation > post-translational histone modification > histone methylation > lysine methylation > histone H3K36 methylation (4):
- mapoly0192s0005
- mapoly0008s0163
- mapoly0069s0030
- mapoly0009s0182
